One subsystem of Gut microbiome atlas model msp_0542, a genome-scale metabolic model of [Clostridiaceae] bacterium CIM:MAG 755 / [Clostridium] sp. CAG:230 (metagenomic species pangenome msp_0542): 9 reactions.
The model file names no subsystems; reactions are grouped by the subsystem or pathway that their identifiers have in BiGG, VMH, KEGG or MetaCyc, so a group may be only a fragment of its pathway.

1. S-Adenosyl-L-methionine:catechol O-methyltransferase, EC 2.1.1.6
   S-Adenosyl-L-methionine + Arterenol -> S-Adenosyl-homocysteine + H+ + L-Normetanephrine  (cytosol)

2. S-Adenosyl-L-methionine:catechol O-methyltransferase, EC 2.1.1.6
   S-Adenosyl-L-methionine + Homoprotocatechuate <-> S-Adenosyl-homocysteine + H+ + Homovanillate  (cytosol)

3. S-Adenosyl-L-methionine:catechol O-methyltransferase, EC 2.1.1.6
   S-Adenosyl-L-methionine + Dihydroxymandelic acid <-> S-Adenosyl-homocysteine + H+ + Vanillylmandelic acid  (cytosol)

4. 4-Hydroxyphenylacetate:CoA ligase (AMP-forming), EC 6.2.1.30, 6.2.1.-
   ATP + CoA + H+ + 4-Hydroxyphenylacetate -> PPi + AMP + 4-Hydroxyphenylacetyl-CoA  (cytosol)

5. S-Adenosyl-L-methionine:catechol O-methyltransferase, EC 2.1.1.6
   S-Adenosyl-L-methionine + L-Adrenaline -> S-Adenosyl-homocysteine + H+ + L-Metanephrine  (cytosol)

6. 3-(4-Hydroxyphenyl)pyruvate keto-enol-isomerase, EC 5.3.2.1
   4-Hydroxy-enol-phenylpyruvate -> p-hydroxyphenylpyruvate  (cytosol)

7. S-Adenosyl-L-methionine:catechol O-methyltransferase, EC 2.1.1.6
   S-Adenosyl-L-methionine + Dopamine -> S-Adenosyl-homocysteine + H+ + 3-Methoxytyramine  (cytosol)

8. 3,4-Dihydroxyphenylethyleneglycol:NAD+ oxidoreductase, EC 1.1.1.1
   NADH + H+ + 3,4-Dihydroxymandelaldehyde -> NAD + 3,4-Dihydroxyphenylethyleneglycol  (cytosol)

9. S-Adenosyl-L-methionine:catechol O-methyltransferase, EC 2.1.1.6
   S-Adenosyl-L-methionine + 3,4-Dihydroxyphenylethyleneglycol -> S-Adenosyl-homocysteine + H+ + 3-Methoxy-4-hydroxyphenylethyleneglycol  (cytosol)

Subsystem: Tyrosine metabolism